# Lysine degradation - Primulina eburnea
KEGG pathway pebu00310
Organism: Primulina eburnea (Eukaryotes > Plants > Eudicots > African violet family)
Derived from the reference map by orthology, which does not show that the pathway is active here.
Class: Metabolism > Amino acid metabolism

Reactions
  Crotonoyl-CoA => (S)-3-Hydroxybutanoyl-CoA. (S)-3-Hydroxybutanoyl-CoA <=> Crotonoyl-CoA + H2O (R03026, EC 4.2.1.17). Catalysed by enoyl-CoA hydratase: 140833103, 140833106, 140833116.
  Acetoacetyl-CoA => Acetyl-CoA. 2 Acetyl-CoA <=> CoA + Acetoacetyl-CoA (R00238, EC 2.3.1.9). Catalysed by acetyl-CoA C-acetyltransferase: 140809457, 140811542, 140813677, 140841552.
  Delta1-Piperideine-2-carboxylate => L-Pipecolate. L-Pipecolate + NADP+ <=> Delta1-Piperideine-2-carboxylate + NADPH + H+ (R02203, EC 1.5.1.1). Catalysed by 1-piperideine-2-carboxylate/1-pyrroline-2-carboxylate reductase [NAD(P)H]: 140817042.
  2-Oxoadipate => (R)-2-Hydroxyglutarate. 2-Oxoadipate + Oxygen <=> (R)-2-Hydroxyglutarate + CO2 (R13011, EC 1.13.11.93). Catalysed by 2-oxoadipate dioxygenase/decarboxylase: 140833816.
  L-Lysine => N6-(L-1,3-Dicarboxypropyl)-L-lysine. N6-(L-1,3-Dicarboxypropyl)-L-lysine + NADP+ + H2O <=> L-Lysine + 2-Oxoglutarate + NADPH + H+ (R00716, EC 1.5.1.8). Catalysed by alpha-aminoadipic semialdehyde synthase: 140804230.
  N6-(L-1,3-Dicarboxypropyl)-L-lysine <=> L-2-Aminoadipate 6-semialdehyde. N6-(L-1,3-Dicarboxypropyl)-L-lysine + NAD+ + H2O <=> L-Glutamate + L-2-Aminoadipate 6-semialdehyde + NADH + H+ (R02313, EC 1.5.1.9). Catalysed by alpha-aminoadipic semialdehyde synthase: 140804230.
  L-2-Aminoadipate 6-semialdehyde => L-2-Aminoadipate. L-2-Aminoadipate 6-semialdehyde + NAD+ + H2O <=> L-2-Aminoadipate + NADH + H+ (R03102, EC 1.2.1.31). Catalysed by aldehyde dehydrogenase family 7 member A1: 140841197.
  L-2-Aminoadipate 6-semialdehyde => L-2-Aminoadipate. L-2-Aminoadipate 6-semialdehyde + NADP+ + H2O <=> L-2-Aminoadipate + NADPH + H+ (R03103, EC 1.2.1.31). Catalysed by aldehyde dehydrogenase family 7 member A1: 140841197.
  [Dihydrolipoyllysine-residue succinyltransferase] S-glutaryldihydrolipoyllysine => Glutaryl-CoA. Glutaryl-CoA + Enzyme N6-(dihydrolipoyl)lysine <=> CoA + [Dihydrolipoyllysine-residue succinyltransferase] S-glutaryldihydrolipoyllysine (R02571, EC 2.3.1.61). Catalysed by 2-oxoglutarate dehydrogenase E2 component (dihydrolipoamide succinyltransferase): 140817774, 140825796.
  Enzyme N6-(dihydrolipoyl)lysine => Enzyme N6-(lipoyl)lysine. Enzyme N6-(dihydrolipoyl)lysine + NAD+ <=> Enzyme N6-(lipoyl)lysine + NADH + H+ (R07618, EC 1.8.1.4). Catalysed by dihydrolipoyl dehydrogenase: 140813347, 140827525, 140832898.
  Delta1-Piperideine-2-carboxylate => L-Pipecolate. L-Pipecolate + NAD+ <=> Delta1-Piperideine-2-carboxylate + NADH + H+ (R02201, EC 1.5.1.1). Catalysed by 1-piperideine-2-carboxylate/1-pyrroline-2-carboxylate reductase [NAD(P)H]: 140817042.
  L-Pipecolate => (S)-2,3,4,5-Tetrahydropyridine-2-carboxylate. L-Pipecolate + Oxygen <=> (S)-2,3,4,5-Tetrahydropyridine-2-carboxylate + Hydrogen peroxide (R02204, EC 1.5.3.7). Catalysed by sarcosine oxidase / L-pipecolate oxidase: 140825081.
  Protein lysine => Protein N6-methyl-L-lysine. Protein lysine + S-Adenosyl-L-methionine <=> Protein N6-methyl-L-lysine + S-Adenosyl-L-homocysteine (R03875, EC 2.1.1.354, 2.1.1.355, 2.1.1.357, 2.1.1.368, 2.1.1.369, 2.1.1.60). Catalysed by [histone H3]-lysine9 N-trimethyltransferase EHMT: 140806390, 140813747, 140827827, 140827828, 140831070, 140834420; [histone H3]-lysine4/36 N-trimethyltransferase SMYD: 140825671; [histone H3]-lysine36 N-dimethyltransferase SETMAR: 140803706; calmodulin-lysine N-methyltransferase: 140836454; [histone H3]-lysine4 N-trimethyltransferase ATXR3: 140836551, 140838472; [histone H3]-lysine9 N-dimethyltransferase: 140818583, 140825362, 140826049, 140839454; [histone H3]-lysine27 N-methyltransferase: 140805973, 140810523, 140815935.
  Protein N6-methyl-L-lysine => Protein N6,N6-dimethyl-L-lysine. S-Adenosyl-L-methionine + Protein N6-methyl-L-lysine <=> S-Adenosyl-L-homocysteine + Protein N6,N6-dimethyl-L-lysine (R04866, EC 2.1.1.354, 2.1.1.355, 2.1.1.357, 2.1.1.368, 2.1.1.60). Catalysed by [histone H3]-lysine9 N-trimethyltransferase EHMT: 140806390, 140813747, 140827827, 140827828, 140831070, 140834420; [histone H3]-lysine4/36 N-trimethyltransferase SMYD: 140825671; [histone H3]-lysine36 N-dimethyltransferase SETMAR: 140803706; calmodulin-lysine N-methyltransferase: 140836454; [histone H3]-lysine4 N-trimethyltransferase ATXR3: 140836551, 140838472; [histone H3]-lysine9 N-dimethyltransferase: 140818583, 140825362, 140826049, 140839454.
  Protein N6,N6-dimethyl-L-lysine => Protein N6,N6,N6-trimethyl-L-lysine. S-Adenosyl-L-methionine + Protein N6,N6-dimethyl-L-lysine <=> S-Adenosyl-L-homocysteine + Protein N6,N6,N6-trimethyl-L-lysine (R04867, EC 2.1.1.354, 2.1.1.355, 2.1.1.60). Catalysed by [histone H3]-lysine9 N-trimethyltransferase EHMT: 140806390, 140813747, 140827827, 140827828, 140831070, 140834420; [histone H3]-lysine4/36 N-trimethyltransferase SMYD: 140825671; calmodulin-lysine N-methyltransferase: 140836454; [histone H3]-lysine4 N-trimethyltransferase ATXR3: 140836551, 140838472.
  4-Trimethylammoniobutanal => 4-Trimethylammoniobutanoate. 4-Trimethylammoniobutanal + NAD+ + H2O <=> 4-Trimethylammoniobutanoate + NADH + H+ (R03283, EC 1.2.1.3). Catalysed by aldehyde dehydrogenase (NAD+): 140806816, 140819682, 140822828, 140832861, 140832908, 140837425, 140840283; aldehyde dehydrogenase family 7 member A1: 140841197.
